Organism: Homo sapiens

Components:
1. LGALS1 (Galectin-1, UniProt P09382)
2. ACE (Angiotensin-converting enzyme, UniProt P12821)
3. CR2 (Complement receptor type 2, UniProt P20023)
4. ENPP1 (Ectonucleotide pyrophosphatase/phosphodiesterase family member 1, UniProt P22413)
5. MEGF9 (Multiple epidermal growth factor-like domains protein 9, UniProt Q9H1U4)

hu.MAP: huMAP3_10859.1
Evidence: machine learning method evidence used in automatic assertion (ECO:0008004)

Complex: Predicted complex ACE-CR2-ENPP1-LGALS1 and others
Complex Portal accession: CPX-20324